# Protein export - Citrobacter portucalensis
KEGG pathway cpot03060
Organism: Citrobacter portucalensis (Prokaryotes > Bacteria > Enterobacteria > Citrobacter)
Projected from a reference pathway through KEGG orthologs, so not all of it need apply to this organism.
Class: Genetic Information Processing > Folding, sorting and degradation

The protein export is the active transport of proteins from the cytoplasm to the exterior of the cell, or to the periplasmic compartment in Gram-negative bacteria. The sec dependent pathway is the general protein export system that transports newly synthesized proteins into or across the cell membrane. The translocation channel is formed from a conserved trimeric membrane protein complex, called the Sec61/SecY complex. The twin-arginine translocation (Tat) pathway is another protein transport system that transports folded proteins in bacteria, archaea, and chloroplasts. Many Tat systems comprise three functionally different membrane proteins, TatA, TatB, and TatC, but TatA and TatE seem to have overlapping functions, with TatA having by far the more important role.

## Genes
  arsA (FOB25_00760): arsenical pump-driving ATPase [K01551; EC 7.3.2.7, 7.3.-.-]
  arsA (FOB25_00775): arsenite efflux transporter ATPase subunit ArsA [K01551; EC 7.3.2.7, 7.3.-.-]
  ffs (FOB25_05480): signal recognition particle 4.5S RNA [K01983]
  secA (FOB25_07145): preprotein translocase subunit SecA [K03070; EC 7.4.2.8]
  secB (FOB25_12025): protein-export chaperone SecB [K03071]
  secD (FOB25_05745): preprotein translocase subunit SecD [K03072]
  secE (FOB25_10045): preprotein translocase subunit SecE [K03073]
  secF (FOB25_05740): preprotein translocase subunit SecF [K03074]
  secG (FOB25_14090): preprotein translocase subunit SecG [K03075]
  secY (FOB25_13470): preprotein translocase subunit SecY [K03076]
  lepB (FOB25_17620): signal peptidase I [K03100; EC 3.4.21.89]
  FOB25_07520: lipoprotein signal peptidase [K03101; EC 3.4.23.36]
  FOB25_17400: signal recognition particle protein [K03106; EC 3.6.5.4]
  ftsY (FOB25_12700): fused signal recognition particle receptor [K03110]
  tatA (FOB25_10830): sec-independent protein translocase protein TatA [K03116]
  tatB (FOB25_10825): sec-independent protein translocase protein TatB [K03117]
  tatC (FOB25_10820): sec-independent protein translocase protein TatC [K03118]
  yajC (FOB25_05750): preprotein translocase subunit YajC [K03210]
  yidC (FOB25_11395): YidC/Oxa1 family membrane protein insertase [K03217]
  tatE (FOB25_04565): sec-independent protein translocase protein TatE [K03425]
  secM (FOB25_07150): secretion monitor [K13301]
